RNA processing > pre-mRNA splicing > U2-type-intron-specific major spliceosome > U2 small nuclear ribonucleoprotein particle (snRNP) > pre-mRNA splicing factor (SF1)
Triticum turgidum, MapMan bin assignment (PLAZA 5.0)

Identifier: 16.2.1.2.9
Parent bin: RNA processing > pre-mRNA splicing > U2-type-intron-specific major spliceosome > U2 small nuclear ribonucleoprotein particle (snRNP)

Genes assigned to this bin (2):
- TRITD2Bv1G140370
- TRITD2Av1G168640
